Asparagine biosynthesis in Cyclobacterium marinum DSM 745

Genome GCF_000222485.1 (Bacteroidota); 2 of 2 orthologous groups present.

- AsnA, Asparagine synthetase A (COG2502; EC 6.3.1.1): CYCMA_RS14180 (WP_014020890.1, 345 aa)
  L-aspartate + NH4(+) + ATP = L-asparagine + AMP + diphosphate + H(+)
- AsnB, Asparagine synthetase B (glutamine-hydrolyzing) (COG0367; EC 6.3.5.4): CYCMA_RS11415 (WP_014020349.1, 601 aa)
  L-aspartate + L-glutamine + ATP + H2O = L-asparagine + L-glutamate + AMP + diphosphate + H(+)
